RNA processing > RNA 3'-end processing
Ananas comosus, MapMan bin assignment (PLAZA 5.0)

Identifier: 16.3
Parent bin: RNA processing
Child terms with annotated genes: RNA processing > RNA 3'-end processing > mRNA polyadenylation (36); RNA processing > RNA 3'-end processing > snRNA maturation (6)

RNA processing > RNA 3'-end processing > mRNA polyadenylation (36):
LOC109724984, LOC109720886, LOC109707540, LOC109711148, Aco015020, LOC109711070, LOC109703527, LOC109723177, LOC109720656, LOC109708321, Aco015296, Aco001755, Aco029452, Aco015178, Aco025887, LOC109707195, Aco001029, LOC109717449, Aco027573, Aco014377, Aco019315, Aco011048, Aco010893, Aco010277, Aco012886,
LOC109722179, LOC109710406, Aco014863, Aco005190, Aco026089, LOC109723565, Aco000896, Aco010895, Aco017567, Aco001234, Aco003249

RNA processing > RNA 3'-end processing > snRNA maturation (6):
Aco003228, Aco028400, LOC109710517, Aco027573, LOC109724422, Aco001990
